Gluconeogenesis in Ectothiorhodospira mobilis

Class: Carbohydrate biosynthesis. Proteins placed by automatic annotation (unreviewed entries).

Member: pyruvate, water dikinase (EC 2.7.9.2). Genes: SAMN05421721_11642 (A0A1I4SGH2)
  pyruvate + ATP + H2O = phosphoenolpyruvate + AMP + phosphate + 2 H(+) [RHEA:11364]
Member: glucose-6-phosphate isomerase (EC 5.3.1.9). Genes: pgi (SAMN05421721_105125, A0A1I4QSV0)
  alpha-D-glucose 6-phosphate = beta-D-fructose 6-phosphate [RHEA:11816]
Member: triose-phosphate isomerase (EC 5.3.1.1). Genes: tpiA (SAMN05421721_103107, A0A1I4Q3U1)
  D-glyceraldehyde 3-phosphate = dihydroxyacetone phosphate [RHEA:18585]
Member: phosphoenolpyruvate carboxykinase (ATP) (EC 4.1.1.49). Genes: pckA (SAMN05421721_12111, A0A1I4SRM4)
  oxaloacetate + ATP = phosphoenolpyruvate + ADP + CO2 [RHEA:18617]
